# Aminoacyl-tRNA biosynthesis - Pasteurella multocida ATCC 43137
KEGG pathway pmul00970
Organism: Pasteurella multocida ATCC 43137 (Prokaryotes > Bacteria > other Gammaproteobacteria > Pasteurella)
Projected from a reference pathway through KEGG orthologs, so not all of it need apply to this organism.
Class: Genetic Information Processing > Translation

## Reactions
  L-Tyrosine => L-Tyrosyl-tRNA(Tyr). ATP + L-Tyrosine + tRNA(Tyr) <=> AMP + Diphosphate + L-Tyrosyl-tRNA(Tyr) (R02918, EC 6.1.1.1). Catalysed by tyrosyl-tRNA synthetase: tyrS (DR93_1588).
  L-Alanine => L-Alanyl-tRNA. ATP + L-Alanine + tRNA(Ala) <=> AMP + Diphosphate + L-Alanyl-tRNA (R03038, EC 6.1.1.7). Catalysed by alanyl-tRNA synthetase: alaS (DR93_531).
  L-Arginine => L-Arginyl-tRNA(Arg). ATP + L-Arginine + tRNA(Arg) <=> AMP + Diphosphate + L-Arginyl-tRNA(Arg) (R03646, EC 6.1.1.19). Catalysed by arginyl-tRNA synthetase: argS (DR93_1328).
  L-Asparagine => L-Asparaginyl-tRNA(Asn). ATP + L-Asparagine + tRNA(Asn) <=> AMP + Diphosphate + L-Asparaginyl-tRNA(Asn) (R03648, EC 6.1.1.22). Catalysed by asparaginyl-tRNA synthetase: asnS (DR93_1473).
  L-Cysteine => L-Cysteinyl-tRNA(Cys). ATP + L-Cysteine + tRNA(Cys) <=> AMP + Diphosphate + L-Cysteinyl-tRNA(Cys) (R03650, EC 6.1.1.16). Catalysed by cysteinyl-tRNA synthetase: cysS (DR93_1035).
  L-Glutamine => Glutaminyl-tRNA. ATP + L-Glutamine + tRNA(Gln) <=> AMP + Diphosphate + Glutaminyl-tRNA (R03652, EC 6.1.1.18). Catalysed by glutaminyl-tRNA synthetase: glnS (DR93_1303).
  Glycine => Glycyl-tRNA(Gly). ATP + Glycine + tRNA(Gly) <=> AMP + Diphosphate + Glycyl-tRNA(Gly) (R03654, EC 6.1.1.14). Catalysed by glycyl-tRNA synthetase alpha chain: glyQ (DR93_865); glycyl-tRNA synthetase beta chain: glyS (DR93_861).
  L-Histidine => L-Histidyl-tRNA(His). ATP + L-Histidine + tRNA(His) <=> AMP + Diphosphate + L-Histidyl-tRNA(His) (R03655, EC 6.1.1.21). Catalysed by histidyl-tRNA synthetase: hisS (DR93_2089).
  L-Isoleucine => L-Isoleucyl-tRNA(Ile). ATP + L-Isoleucine + tRNA(Ile) <=> AMP + Diphosphate + L-Isoleucyl-tRNA(Ile) (R03656, EC 6.1.1.5). Catalysed by isoleucyl-tRNA synthetase: ileS (DR93_700).
  L-Leucine => L-Leucyl-tRNA. ATP + L-Leucine + tRNA(Leu) <=> AMP + Diphosphate + L-Leucyl-tRNA (R03657, EC 6.1.1.4). Catalysed by leucyl-tRNA synthetase: leuS (DR93_752).
  L-Lysine => L-Lysyl-tRNA. ATP + L-Lysine + tRNA(Lys) <=> AMP + Diphosphate + L-Lysyl-tRNA (R03658, EC 6.1.1.6). Catalysed by lysyl-tRNA synthetase, class II: lysS (DR93_1877).
  L-Methionine => L-Methionyl-tRNA. ATP + L-Methionine + tRNA(Met) <=> AMP + Diphosphate + L-Methionyl-tRNA (R03659, EC 6.1.1.10). Catalysed by methionyl-tRNA synthetase: metG (DR93_1079).
  L-Methionyl-tRNA + 10-Formyltetrahydrofolate <=> Tetrahydrofolate + N-Formylmethionyl-tRNA (R03940, EC 2.1.2.9). Catalysed by methionyl-tRNA formyltransferase: fmt (DR93_408).
  L-Phenylalanine => L-Phenylalanyl-tRNA(Phe). ATP + L-Phenylalanine + tRNA(Phe) <=> AMP + Diphosphate + L-Phenylalanyl-tRNA(Phe) (R03660, EC 6.1.1.20). Catalysed by phenylalanyl-tRNA synthetase alpha chain: pheS (DR93_1461); phenylalanyl-tRNA synthetase beta chain: pheT (DR93_1459).
  L-Proline => L-Prolyl-tRNA(Pro). ATP + L-Proline + tRNA(Pro) <=> AMP + Diphosphate + L-Prolyl-tRNA(Pro) (R03661, EC 6.1.1.15). Catalysed by prolyl-tRNA synthetase: proS (DR93_213).
  L-Serine => L-Seryl-tRNA(Ser). ATP + L-Serine + tRNA(Ser) <=> AMP + Diphosphate + L-Seryl-tRNA(Ser) (R03662, EC 6.1.1.11). Catalysed by seryl-tRNA synthetase: serS (DR93_1802).
  L-Threonine => L-Threonyl-tRNA(Thr). ATP + L-Threonine + tRNA(Thr) <=> AMP + Diphosphate + L-Threonyl-tRNA(Thr) (R03663, EC 6.1.1.3). Catalysed by threonyl-tRNA synthetase: thrS (DR93_1372).
  L-Tryptophan => L-Tryptophanyl-tRNA(Trp). ATP + L-Tryptophan + tRNA(Trp) <=> AMP + Diphosphate + L-Tryptophanyl-tRNA(Trp) (R03664, EC 6.1.1.2). Catalysed by tryptophanyl-tRNA synthetase: trpS (DR93_471).
  L-Valine => L-Valyl-tRNA(Val). ATP + L-Valine + tRNA(Val) <=> AMP + Diphosphate + L-Valyl-tRNA(Val) (R03665, EC 6.1.1.9). Catalysed by valyl-tRNA synthetase: valS (DR93_1658).
  L-Aspartate => L-Aspartyl-tRNA(Asp). tRNA(Asp) + L-Aspartate + ATP <=> L-Aspartyl-tRNA(Asp) + Diphosphate + AMP (R05577, EC 6.1.1.12). Catalysed by aspartyl-tRNA synthetase: aspS (DR93_992).
  L-Glutamate => L-Glutamyl-tRNA(Glu). tRNA(Glu) + L-Glutamate + ATP <=> L-Glutamyl-tRNA(Glu) + Diphosphate + AMP (R05578, EC 6.1.1.17). Catalysed by glutamyl-tRNA synthetase: gltX (DR93_847).
  L-Serine => L-Seryl-tRNA(Sec). ATP + L-Serine + tRNA(Sec) <=> AMP + Diphosphate + L-Seryl-tRNA(Sec) (R08218, EC 6.1.1.11). Catalysed by seryl-tRNA synthetase: serS.
  L-Seryl-tRNA(Sec) => L-Selenocysteinyl-tRNA(Sec). L-Seryl-tRNA(Sec) + Selenophosphoric acid <=> L-Selenocysteinyl-tRNA(Sec) + Orthophosphate (R08219, EC 2.9.1.1). Catalysed by L-seryl-tRNA(Ser) seleniumtransferase: selA (DR93_172).

## Other genes on the map
  DR93_1069: tRNA-Ala [K14218]
  DR93_343: tRNA-Ala [K14218]
  DR93_1242: tRNA-Ala [K14218]
  DR93_1761: tRNA-Ala [K14218]
  DR93_848: tRNA-Ala [K14218]
  DR93_908: tRNA-Arg [K14219]
  DR93_909: tRNA-Arg [K14219]
  DR93_1237: tRNA-Arg [K14219]
  DR93_1: tRNA-Arg [K14219]
  DR93_2152: tRNA-Arg [K14219]
  DR93_1200: tRNA-Asn [K14220]
  DR93_571: tRNA-Asn [K14220]
  DR93_1965: tRNA-Asp [K14221]
  DR93_633: tRNA-Asp [K14221]
  DR93_1966: tRNA-Asp [K14221]
  DR93_975: tRNA-Cys [K14222]
  DR93_1514: tRNA-Gln [K14223]
  DR93_404: tRNA-Glu [K14224]
  DR93_629: tRNA-Glu [K14224]
  DR93_188: tRNA-Gly [K14225]
  DR93_1696: tRNA-Gly [K14225]
  DR93_1742: tRNA-Gly [K14225]
  DR93_1743: tRNA-Gly [K14225]
  DR93_976: tRNA-Gly [K14225]
  DR93_1238: tRNA-His [K14226]
  DR93_1068: tRNA-Ile [K14227]
  DR93_1241: tRNA-Ile [K14227]
  DR93_1762: tRNA-Ile [K14227]
  DR93_342: tRNA-Ile [K14227]
  DR93_1515: tRNA-Leu [K14228]
  DR93_974: tRNA-Leu [K14228]
  DR93_1695: tRNA-Leu [K14228]
  DR93_1073: tRNA-Leu [K14228]
  DR93_1857: tRNA-Leu [K14228]
  DR93_1011: tRNA-Lys [K14229]
  DR93_1013: tRNA-Lys [K14229]
  DR93_1012: tRNA-Lys [K14229]
  DR93_1597: tRNA-Met [K14230]
  DR93_1053: tRNA-Met [K14230]
  DR93_708: tRNA-Met [K14230]
  DR93_1516: tRNA-Met [K14230]
  DR93_570: tRNA-Phe [K14231]
  DR93_1239: tRNA-Pro [K14232]
  DR93_2151: tRNA-Pro [K14232]
  DR93_1178: tRNA-Ser [K14233]
  DR93_983: tRNA-Ser [K14233]
  DR93_1031: tRNA-Ser [K14233]
  DR93_907: tRNA-Ser [K14233]
  DR93_189: tRNA-Thr [K14234]
  DR93_186: tRNA-Thr [K14234]
  DR93_634: tRNA-Trp [K14235]
  DR93_187: tRNA-Tyr [K14236]
  DR93_843: tRNA-Val [K14237]
  DR93_846: tRNA-Val [K14237]
  DR93_844: tRNA-Val [K14237]
  DR93_845: tRNA-Val [K14237]
  DR93_1484: tRNA-Val [K14237]
  DR93_171: tRNA-Sec [K14238]
